Protein homeostasis > proteolysis > metallopeptidase activities > FtsH endopeptidase activities > FtsH mitochondrial protease complexes > FtsH3/10 matrix-AAA protease heterodimers > component Fts3/10
Aegilops tauschii, MapMan bin assignment (PLAZA 5.0)

Identifier: 19.4.5.8.1.2.1
Parent bin: Protein homeostasis > proteolysis > metallopeptidase activities > FtsH endopeptidase activities > FtsH mitochondrial protease complexes > FtsH3/10 matrix-AAA protease heterodimers

Genes assigned to this bin (2):
- AET1Gv20680100
- AET3Gv20810800
